Amino acid metabolism > biosynthesis > glutamate family > glutamate-derived amino acids
Sequoiadendron giganteum, MapMan bin assignment (PLAZA 5.0)

Identifier: 4.1.1.1
Parent bin: Amino acid metabolism > biosynthesis > glutamate family
Child terms with annotated genes: Amino acid metabolism > biosynthesis > glutamate family > glutamate-derived amino acids > ornithine (12); Amino acid metabolism > biosynthesis > glutamate family > glutamate-derived amino acids > arginine (5); Amino acid metabolism > biosynthesis > glutamate family > glutamate-derived amino acids > gamma-aminobutyrate (GABA) (7); Amino acid metabolism > biosynthesis > glutamate family > glutamate-derived amino acids > proline (5)

Amino acid metabolism > biosynthesis > glutamate family > glutamate-derived amino acids > ornithine (12):
SEGI_30751 SEGI_28239 SEGI_11338 SEGI_19958 SEGI_35978 SEGI_18329 SEGI_03546 SEGI_16124 SEGI_04366 SEGI_34235 SEGI_32622 SEGI_12229

Amino acid metabolism > biosynthesis > glutamate family > glutamate-derived amino acids > arginine (5):
SEGI_05555, SEGI_09245, SEGI_19712, SEGI_25489, SEGI_40301

Amino acid metabolism > biosynthesis > glutamate family > glutamate-derived amino acids > gamma-aminobutyrate (GABA) (7):
SEGI_08510 SEGI_12449 SEGI_18897 SEGI_27988 SEGI_30506 SEGI_30727 SEGI_38855

Amino acid metabolism > biosynthesis > glutamate family > glutamate-derived amino acids > proline (5):
SEGI_11583, SEGI_40635, SEGI_10665, SEGI_29053, SEGI_35199
